# Protein biosynthesis > ribosome biogenesis > large ribosomal subunit (LSU) > LSU proteome > component RPL15

Organism: Sorghum bicolor
Source: MapMan bin assignment (PLAZA 5.0)

Genes assigned to this bin (2):
- LOC8080692 (60S ribosomal protein L15-1)
- LOC8081176 (60S ribosomal protein L15-1)

Identifier: 17.1.2.1.16
Parent bin: Protein biosynthesis > ribosome biogenesis > large ribosomal subunit (LSU) > LSU proteome
